Sulfur relay system - Limosilactobacillus vaginalis
KEGG pathway lva04122
Organism: Limosilactobacillus vaginalis (Prokaryotes > Bacteria > Bacilli > Limosilactobacillus)
Derived from the reference map by orthology, which does not show that the pathway is active here.
Class: Genetic Information Processing > Folding, sorting and degradation

## Interactions and regulation (reference wiring, genes placed by orthology)
- LV515_02445 [iscS]/LV515_03080 [iscS] activates thiI.

## Genes
- LV515_02445: aminotransferase class V-fold PLP-dependent enzyme [K04487; EC 2.8.1.7]
- LV515_03080: aminotransferase class V-fold PLP-dependent enzyme [K04487; EC 2.8.1.7]
- mnmA (LV515_03090): tRNA 2-thiouridine(34) synthase MnmA [K00566; EC 2.8.1.13]
- thiI (LV515_02450): tRNA 4-thiouridine(8) synthase ThiI [K03151; EC 2.8.1.4]
